Organism: Microthlaspi erraticum. Proteins placed by automatic annotation (unreviewed entries).

Other members. Genes: MERR_LOCUS38528 (A0A6D2KE16), MERR_LOCUS38526 (A0A6D2KG79)

Pathway: beta-alanine biosynthesis (amino-acid biosynthesis) in Microthlaspi erraticum.
